UMP biosynthesis via de novo pathway in Rudaeicoccus suwonensis

Class: Pyrimidine metabolism. Proteins placed by automatic annotation (unreviewed entries).

Sub-pathway: (S)-dihydroorotate from bicarbonate
Step 1 of 3: carbamoyl-phosphate synthase (glutamine-hydrolyzing) (EC 6.3.5.5); glutaminase (EC 3.5.1.2). Genes: carA (BKA23_1340, A0A561EA72)
  hydrogencarbonate + L-glutamine + 2 ATP + H2O = carbamoyl phosphate + L-glutamate + 2 ADP + phosphate + 2 H(+) [RHEA:18633]
  L-glutamine + H2O = L-glutamate + NH4(+) [RHEA:15889]
Step 1 of 3: carbamoyl-phosphate synthase (glutamine-hydrolyzing) (EC 6.3.5.5); carbamoyl-phosphate synthase (ammonia) (EC 6.3.4.16). Genes: carB (BKA23_1341, A0A561EAA9)
  hydrogencarbonate + L-glutamine + 2 ATP + H2O = carbamoyl phosphate + L-glutamate + 2 ADP + phosphate + 2 H(+) [RHEA:18633]
  hydrogencarbonate + NH4(+) + 2 ATP = carbamoyl phosphate + 2 ADP + phosphate + 2 H(+) [RHEA:18029]
Step 2 of 3: aspartate carbamoyltransferase (EC 2.1.3.2). Genes: pyrB (BKA23_1338, A0A561EA81)
  carbamoyl phosphate + L-aspartate = N-carbamoyl-L-aspartate + phosphate + H(+) [RHEA:20013]
Step 3 of 3: dihydroorotase (EC 3.5.2.3). Genes: pyrC (BKA23_1339, A0A561EAB2)
  (S)-dihydroorotate + H2O = N-carbamoyl-L-aspartate + H(+) [RHEA:24296]

Sub-pathway: orotate from (S)-dihydroorotate (quinone route)
Step 1 of 1: dihydroorotate dehydrogenase (quinone) (EC 1.3.5.2). Genes: pyrD (BKA23_0831, A0A561E8T8)
  (S)-dihydroorotate + a quinone = orotate + a quinol [RHEA:30187]

Sub-pathway: UMP from orotate
Step 1 of 2: orotate phosphoribosyltransferase (EC 2.4.2.10). Genes: pyrE (BKA23_0249, A0A561E791)
  orotidine 5'-phosphate + diphosphate = orotate + 5-phospho-alpha-D-ribose 1-diphosphate [RHEA:10380]
Step 2 of 2: orotidine-5'-phosphate decarboxylase (EC 4.1.1.23). Genes: pyrF (BKA23_1342, A0A561EA94)
  orotidine 5'-phosphate + H(+) = UMP + CO2 [RHEA:11596]
